Receptor: CD160
Organism: Callithrix jacchus

Ligands in cell-cell communication lists:
ENSCJAG00000035381: listed by ConnectomeDB2025; inferred from the human pair; PMID 12486241
TNFRSF14: listed by ConnectomeDB2025; inferred from the human pair; PMID 18193050, 34709351